Reactions with no subsystem in Photobacterium ganghwense DSM 22954
Subsystem of EMBL GEMs Photobacterium ganghwense DSM 22954, a genome-scale metabolic model of Photobacterium ganghwense DSM 22954. It holds 21 reactions and 24 genes.

reaction | equation | compartment | EC | gene rule | PMID
L-alanine dehydrogenase | H+ + NADH + Ammonium + Pyruvate → L-Alanine + H2O + NAD+ | cytosol | 1.4.1.1 | WP_047883368.1 | -
Biomass reaction | 0.000215957 10-Formyltetrahydrofolate + 0.497466 L-Alanine + 0.000215957 S-Adenosyl-L-methionine + 0.286451 L-Arginine + 0.233442 L-Asparagine + 0.233442 L-Aspartate + 52.4155 ATP + 0.00504062 Calcium + 0.00504062 Chloride + 0.000557809 CoA + 9.68419e-05 Co2+ + 0.129292 CTP + 0.000686609 Cu2+ + 0.0886878 L-Cysteine + 0.0253397 DATP + 0.0261638 DCTP + 0.0261638 DGTP + 0.0253397 DTTP + 0.000215957 FAD + 0.00650293 Fe2+ + 0.00756142 Fe3+ + 0.254849 L-Glutamine + 0.254849 L-Glutamate + 0.59329 Glycine + 0.208303 GTP + 47.0666 H2O + 0.0917461 L-Histidine + 0.281354 L-Isoleucine + 0.189029 Potassium + 0.436303 L-Leucine + 0.332324 L-Lysine + 0.148832 L-Methionine + 0.00840103 Magnesium + 0.000215957 5,10-Methylenetetrahydrofolate + 0.000669178 Mn2+ + 9.68419e-05 Menaquinol 8 + 0.00177318 NAD+ + 0.000432883 NADP+ + 0.179414 L-Phenylalanine + 0.214074 L-Proline + 0.000215957 Pyridoxal 5'-phosphate + 0.000215957 Riboflavin + 0.208977 L-Serine + 0.004201 Sulfate + 0.000215957 5,6,7,8-Tetrahydrofolate + 0.000215957 Thiamine diphosphate + 0.245675 L-Threonine + 0.0550478 L-Tryptophan + 0.133541 L-Tyrosine + 0.0968419 Undecaprenyl-diphospho-N-acetylmuramoyl-(N-acetylglucosamine)-L-ala-D-glu-meso-2,6-diaminopimeloyl-D-ala-D-ala + 0.139553 UTP + 0.409798 L-Valine + 0.000330231 Zinc → 52.2462 ADP + 52.2462 H+ + 52.242 Phosphate + 0.749462 Diphosphate | cytosol | - | - | -
Alcohol dehydrogenase (propanol) | NAD+ + 1-Propanol ⇌ H+ + NADH + Propanal | cytosol | 1.1.1.202 | WP_047886122.1 | -
Alcohol dehydrogenase (butanol) NADP depnedent | NADP+ + Butanol → Butanal + H+ + NADPH | cytosol | 1.1.1, 1.1.1.-, 1.1.1.1 | WP_047884091.1 | -
Arsenate reductase (thioredoxin) | Arsenate + Reduced thioredoxin → Arsenite + H2O + Oxidized thioredoxin | cytosol | 1.20.4.4 | WP_047885688.1 | -
3 hydroxyacyl CoA dehydratase  3 hydroxydodecanoyl CoA | (S)-3-Hydroxydodecanoyl-CoA ⇌ H2O + Trans Dodec 2 enoyl CoA | cytosol | - | WP_047885793.1 | -
Flavodoxin reductase (NADPH) | H+ + NADPH + Flavodoxin (oxidized) - obsolete → NADP+ + Flavodoxin (reduced) - obsolete | cytosol | 1.19.1.1, 1.19.1. | (WP_047885494.1 and WP_047886907.1) or (WP_047885494.1 and WP_047887622.1) or (WP_047886462.1 and WP_047887191.1) or (WP_047887191.1 and WP_047887775.1) | -
Glutaredoxin reductase | Glutaredoxin (oxidized) + 2 Reduced glutathione → Glutaredoxin (reduced) + Oxidized glutathione | cytosol | 1.8.4.2 | WP_047883460.1 or WP_047884033.1 or WP_047884089.1 or WP_047887164.1 or WP_047887384.1 | -
SCYSSL | 2 Reduced glutathione + S-Sulfo-L-cysteine ⇌ L-Cysteine + Oxidized glutathione + H+ + Sulfite | cytosol | - | - | -
Glutathione peroxidase | Oxidized glutathione + 2 H2O ⇌ 2 Reduced glutathione + Hydrogen peroxide | extracellular space | - | WP_047884608.1 | -
Acetohydroxy acid isomeroreductase | (S)-2-Acetolactate + H+ + NADPH → (R)-2,3-Dihydroxy-3-methylbutanoate + NADP+ | cytosol | 1.1.1.86 | WP_047887034.1 | -
3-ketoacyl-CoA thiolase | 3-Oxohexanoyl-CoA + CoA → Acetyl-CoA + Butanoyl-CoA | cytosol | 2.3.1.9 | WP_047885796.1 or WP_047887367.1 or WP_047887523.1 | -
Hydroxymethylglutaryl CoA synthase (ir) | Acetoacetyl-CoA + Acetyl-CoA + H2O → CoA + H+ + Hydroxymethylglutaryl CoA | cytosol | 2.3.3.10 | - | -
3-ketoacyl-CoA thiolase | 3-Oxooctanoyl-CoA + CoA → Acetyl-CoA + Hexanoyl-CoA (n-C6:0CoA) | cytosol | 2.3.1.9 | WP_047887367.1 or WP_047887523.1 | -
3-ketoacyl-CoA thiolase | 3-Oxodecanoyl-CoA + CoA → Acetyl-CoA + Octanoyl-CoA (n-C8:0CoA) | cytosol | 2.3.1.9 | WP_047887367.1 or WP_047887523.1 | -
3-ketoacyl-CoA thiolase | 3-Oxododecanoyl-CoA + CoA → Acetyl-CoA + Decanoyl-CoA (n-C10:0CoA) | cytosol | 2.3.1.9 | WP_047887367.1 or WP_047887523.1 | -
3-ketoacyl-CoA thiolase | 3-Oxotetradecanoyl-CoA + CoA → Acetyl-CoA + Dodecanoyl-CoA (n-C12:0CoA) | cytosol | 2.3.1.9 | WP_047887367.1 or WP_047887523.1 | -
3-ketoacyl-CoA thiolase | 3-Oxohexadecanoyl-CoA + CoA → Acetyl-CoA + Tetradecanoyl-CoA (n-C14:0CoA) | cytosol | 2.3.1.9 | WP_047887367.1 or WP_047887523.1 | -
NADH oxidase | H+ + NADH + O2 → Hydrogen peroxide + NAD+ | cytosol | 1.6.3.3 | WP_047886096.1 and WP_084712619.1 | -
OP4ENH3 | H2O + 2-Oxopent-4-enoate → 4-Hydroxy-2-oxopentanoate | cytosol | 4.2.1.80 | - | -
Succinyldiaminopimelate transaminase | L-Glutamate + N-Succinyl-2-L-amino-6-oxoheptanedioate → 2-Oxoglutarate + N-Succinyl-LL-2,6-diaminoheptanedioate | cytosol | 2.6.1.17 | WP_047887147.1 | -